676724330 targets
Sisymbrium irio, PlantRegMap

Method: promoter scan with the factor's binding motif, no further support

Genes with the motif in their promoter (682):
676695458, 676695900, 676696340, 676697336, 676697338, 676697424, 676697872, 676697984, 676698224, 676698452, 676698484, 676698900, 676699222, 676699346, 676699544, 676699658, 676700438, 676700728, 676701052, 676701236, 676701270, 676701524, 676701628, 676701652, 676701656,
676702232, 676702238, 676702616, 676702650, 676703210, 676703464, 676703874, 676703966, 676704150, 676704226, 676704338, 676704374, 676704466, 676704556, 676704854, 676705434, 676705470, 676705596, 676705616, 676705778, 676705988, 676706038, 676706172, 676706224, 676706334,
676706450, 676706526, 676706964, 676706982, 676707182, 676707216, 676707256, 676707364, 676707586, 676707730, 676707818, 676707910, 676707912, 676708358, 676708438, 676708440, 676708520, 676708646, 676708654, 676708660, 676709068, 676709450, 676709740, 676709746, 676709776,
676709828, 676709934, 676709942, 676709946, 676710198, 676710340, 676710360, 676710514, 676710536, 676710606, 676710700, 676710764, 676710916, 676710918, 676710986, 676711184, 676711414, 676711416, 676711904, 676711938, 676712458, 676712742, 676712754, 676712926, 676713028,
676713392, 676713538, 676713638, 676713644, 676713654, 676713762, 676713764, 676713766, 676713826, 676713910, 676713912, 676713932, 676714102, 676714262, 676714264, 676714458, 676714610, 676714654, 676715082, 676715192, 676715194, 676715312, 676715314, 676715474, 676715490,
676715496, 676716148, 676716510, 676716580, 676716726, 676716766, 676717030, 676717296, 676717316, 676717506, 676717622, 676717672, 676717674, 676718174, 676718236, 676718424, 676718682, 676718750, 676718850, 676718880, 676719104, 676719336, 676719364, 676719732, 676720036,
676720058, 676720124, 676720632, 676720658, 676720756, 676720900, 676721102, 676721106, 676721302, 676721634, 676722284, 676723298, 676723466, 676723478, 676723964, 676723994, 676724124, 676724462, 676724816, 676725382, 676725482, 676725638, 676726500, 676726702, 676726894,
676726896, 676726958, 676726990, 676726992, 676727146, 676727714, 676727866, 676728708, 676729434, 676729818, 676729894, 676730196, 676730314, 676730406, 676730496, 676730670, 676730736, 676730760, 676730798, 676730862, 676731018, 676731410, 676731488, 676731490, 676731716,
676731728, 676732136, 676732422, 676732502, 676732558, 676732604, 676732862, 676733032, 676733282, 676733344, 676733424, 676733426, 676733620, 676733982, 676733986, 676733988, 676734256, 676734326, 676734510, 676734846, 676735030, 676735120, 676735264, 676735318, 676735352,
676735442, 676735794, 676735796, 676735936, 676736192, 676736280, 676736300, 676736340, 676736498, 676736520, 676736602, 676736734, 676736900, 676737062, 676737098, 676737104, 676737320, 676737444, 676737508, 676737568, 676737700, 676737820, 676737900, 676738072, 676738134,
676738318, 676738510, 676738544, 676738624, 676738632, 676738790, 676738974, 676738976, 676739072, 676739228, 676739548, 676739618, 676739714, 676739836, 676740004, 676740132, 676740222, 676740750, 676740784, 676740938, 676740968, 676741258, 676741420, 676741712, 676741744,
676741790, 676741854, 676741906, 676741976, 676741978, 676742058, 676742368, 676742592, 676742608, 676742622, 676742864, 676742870, 676743168, 676743262, 676743310, 676743668, 676743694, 676743858, 676744012, 676744014, 676744264, 676744352, 676744358, 676744470, 676744480,
676744698, 676744766, 676744790, 676744930, 676744932, 676745048, 676745050, 676745126, 676745150, 676745196, 676745200, 676745258, 676745384, 676745386, 676745448, 676745510, 676745512, 676745576, 676745714, 676745772, 676745842, 676745996, 676746106, 676746308, 676746524,
676746598, 676746656, 676746692, 676746758, 676746800, 676746962, 676747168, 676747436, 676747770, 676747938, 676747974, 676747996, 676748082, 676748084, 676748086, 676748128, 676748296, 676748310, 676748376, 676748426, 676748428, 676748608, 676748612, 676748814, 676748852,
676748882, 676749230, 676749254, 676749266, 676749582, 676749588, 676749688, 676749892, 676749914, 676750134, 676750208, 676750348, 676750458, 676750572, 676750624, 676750658, 676750798, 676750846, 676750854, 676750856, 676751154, 676751182, 676751368, 676751372, 676751424,
676751580, 676751584, 676751660, 676752036, 676752142, 676752176, 676752222, 676752318, 676752430, 676752438, 676752632, 676752768, 676752774, 676753208, 676753488, 676754088, 676754262, 676754460, 676754462, 676754464, 676754528, 676754890, 676755018, 676755026, 676755432,
676755462, 676755638, 676755714, 676755804, 676755898, 676755906, 676756062, 676756130, 676756508, 676756520, 676756990, 676757062, 676757418, 676757820, 676757832, 676757842, 676758016, 676758098, 676758148, 676758334, 676758602, 676758740, 676759320, 676759360, 676759378,
676759380, 676759426, 676759448, 676759486, 676759578, 676759728, 676759788, 676759800, 676759864, 676759974, 676760192, 676760264, 676760704, 676760750, 676760760, 676760856, 676760902, 676760922, 676761122, 676761480, 676761546, 676761778, 676761864, 676762286, 676762306,
676762412, 676762442, 676762578, 676762642, 676762720, 676762732, 676762740, 676762934, 676762958, 676763402, 676763552, 676763590, 676763606, 676763652, 676763872, 676763930, 676763944, 676764154, 676764216, 676764396, 676764414, 676764436, 676764438, 676764636, 676764824,
676765048, 676765052, 676765178, 676765496, 676765498, 676765834, 676766028, 676766030, 676766254, 676766300, 676766360, 676766744, 676766784, 676766860, 676766884, 676766892, 676766966, 676767136, 676767282, 676767290, 676767314, 676767812, 676768112, 676768174, 676768210,
676768304, 676768930, 676769186, 676769654, 676769702, 676769828, 676769910, 676769912, 676770052, 676770180, 676770246, 676770248, 676770382, 676770558, 676770624, 676770842, 676770844, 676771384, 676771490, 676771636, 676771728, 676772012, 676772064, 676772412, 676772590,
676772624, 676772630, 676772636, 676772684, 676772768, 676772772, 676772928, 676773500, 676773546, 676773744, 676773904, 676773910, 676773934, 676774268, 676774682, 676775036, 676775136, 676775182, 676775184, 676775300, 676775504, 676775830, 676776284, 676776346, 676776606,
676776668, 676776694, 676776808, 676776886, 676777130, 676777214, 676777226, 676777520, 676777522, 676777630, 676777654, 676777958, 676777972, 676778002, 676778048, 676778162, 676778344, 676778382, 676778454, 676778820, 676778850, 676778876, 676778976, 676779068, 676779240,
676779502, 676779520, 676779674, 676779882, 676779904, 676779962, 676780120, 676780122, 676780220, 676781130, 676781212, 676781304, 676781508, 676781648, 676781818, 676782102, 676782104, 676782246, 676782472, 676782532, 676782970, 676782996, 676783106, 676783132, 676783152,
676783230, 676783302, 676783418, 676783574, 676783674, 676783684, 676784002, 676784156, 676784486, 676784684, 676784856, 676785326, 676785346, 676785552, 676785702, 676785774, 676785816, 676785822, 676785828, 676785842, 676785914, 676785950, 676785956, 676786116, 676786256,
676786574, 676786788, 676786938, 676787010, 676787286, 676787334, 676787348, 676787730, 676787734, 676787856, 676788286, 676788288, 676788366, 676788494, 676788604, 676788672, 676788768, 676788830, 676788846, 676789018, 676789182, 676789792, 676789822, 676789832, 676789888,
676789890, 676789920, 676789942, 676789962, 676790074, 676790168, 676790342, 676790592, 676790918, 676791066, 676791240, 676791248, 676791252, 676791482, 676792006, 676792396, 676792570, 676792710, 676792868, 676792960, 676793036, 676793826, 676793918, 676793920, 676793934,
676794076, 676794194, 676794370, 676794386, 676794446, 676794568, 676794716
